# ORGLA12G0012300 targets (part 2 of 2)

Organism: Oryza glaberrima
Source: PlantRegMap

Genes with the motif in their promoter, continued:
EPlOGLG00000039629, EPlOGLG00000039652, EPlOGLG00000039666, EPlOGLG00000039678, EPlOGLG00000039761, EPlOGLG00000039770, EPlOGLG00000039887, EPlOGLG00000039975, EPlOGLG00000040019, EPlOGLG00000040053, EPlOGLG00000040230, EPlOGLG00000040263, EPlOGLG00000040302, EPlOGLG00000040349, EPlOGLG00000040412, EPlOGLG00000040614, EPlOGLG00000040682, EPlOGLG00000040782, EPlOGLG00000040830, EPlOGLG00000040859, EPlOGLG00000040959, EPlOGLG00000040974, EPlOGLG00000041003, EPlOGLG00000041021, EPlOGLG00000041141,
ORGLA01G0002300, ORGLA01G0004300, ORGLA01G0010300, ORGLA01G0010400, ORGLA01G0015600, ORGLA01G0024400, ORGLA01G0024500, ORGLA01G0028500, ORGLA01G0029400, ORGLA01G0031900, ORGLA01G0033400, ORGLA01G0033500, ORGLA01G0039300, ORGLA01G0043900, ORGLA01G0046500, ORGLA01G0049000, ORGLA01G0053900, ORGLA01G0055100, ORGLA01G0056600, ORGLA01G0056900, ORGLA01G0059700, ORGLA01G0061800, ORGLA01G0063700, ORGLA01G0065400, ORGLA01G0067500,
ORGLA01G0071900, ORGLA01G0072600, ORGLA01G0073800, ORGLA01G0078500, ORGLA01G0078600, ORGLA01G0086300, ORGLA01G0092000, ORGLA01G0098600, ORGLA01G0102200, ORGLA01G0107000, ORGLA01G0110500, ORGLA01G0116500, ORGLA01G0118400, ORGLA01G0119300, ORGLA01G0125100, ORGLA01G0131000, ORGLA01G0134400, ORGLA01G0134700, ORGLA01G0143400, ORGLA01G0145300, ORGLA01G0145400, ORGLA01G0159300, ORGLA01G0164000, ORGLA01G0167300, ORGLA01G0172700,
ORGLA01G0173500, ORGLA01G0173700, ORGLA01G0173800, ORGLA01G0175500, ORGLA01G0185500, ORGLA01G0196300, ORGLA01G0198700, ORGLA01G0214200, ORGLA01G0220300, ORGLA01G0220900, ORGLA01G0221500, ORGLA01G0224800, ORGLA01G0225900, ORGLA01G0234300, ORGLA01G0238700, ORGLA01G0241600, ORGLA01G0242300, ORGLA01G0254300, ORGLA01G0256600, ORGLA01G0260100, ORGLA01G0274400, ORGLA01G0276200, ORGLA01G0278000, ORGLA01G0280900, ORGLA01G0281300,
ORGLA01G0283100, ORGLA01G0283900, ORGLA01G0286200, ORGLA01G0289300, ORGLA01G0292800, ORGLA01G0293400, ORGLA01G0294400, ORGLA01G0295100, ORGLA01G0306100, ORGLA01G0307600, ORGLA01G0313300, ORGLA01G0315700, ORGLA01G0316200, ORGLA01G0317900, ORGLA01G0318900, ORGLA01G0325500, ORGLA01G0326500, ORGLA01G0328700, ORGLA01G0330700, ORGLA01G0331100, ORGLA01G0332500, ORGLA01G0334100, ORGLA01G0334400, ORGLA01G0334700, ORGLA01G0335400,
ORGLA01G0336600, ORGLA01G0337000, ORGLA01G0337200, ORGLA01G0344300, ORGLA01G0346300, ORGLA01G0347100, ORGLA01G0347500, ORGLA01G0348200, ORGLA01G0348300, ORGLA01G0353500, ORGLA01G0357800, ORGLA01G0360900, ORGLA01G0361100, ORGLA01G0361200, ORGLA01G0362400, ORGLA01G0365900, ORGLA01G0366000, ORGLA01G0368100, ORGLA01G0370700, ORGLA01G0371400, ORGLA01G0371900, ORGLA01G0375600, ORGLA01G0385100, ORGLA01G0389700, ORGLA01G0392100,
ORGLA01G0393300, ORGLA01G0394000, ORGLA01G0396700, ORGLA01G0407700, ORGLA02G0006800, ORGLA02G0014400, ORGLA02G0016100, ORGLA02G0019200, ORGLA02G0021600, ORGLA02G0021800, ORGLA02G0022100, ORGLA02G0022700, ORGLA02G0024400, ORGLA02G0025700, ORGLA02G0026200, ORGLA02G0027000, ORGLA02G0027800, ORGLA02G0028100, ORGLA02G0028700, ORGLA02G0029300, ORGLA02G0032800, ORGLA02G0041300, ORGLA02G0042700, ORGLA02G0051100, ORGLA02G0054500,
ORGLA02G0057900, ORGLA02G0058100, ORGLA02G0062300, ORGLA02G0063600, ORGLA02G0063800, ORGLA02G0067100, ORGLA02G0067900, ORGLA02G0068000, ORGLA02G0071600, ORGLA02G0072800, ORGLA02G0075500, ORGLA02G0075800, ORGLA02G0076200, ORGLA02G0078500, ORGLA02G0083200, ORGLA02G0088600, ORGLA02G0088900, ORGLA02G0091000, ORGLA02G0097400, ORGLA02G0103800, ORGLA02G0103900, ORGLA02G0108500, ORGLA02G0112200, ORGLA02G0112500, ORGLA02G0117700,
ORGLA02G0119400, ORGLA02G0121300, ORGLA02G0123200, ORGLA02G0134800, ORGLA02G0140200, ORGLA02G0140500, ORGLA02G0147800, ORGLA02G0155300, ORGLA02G0156400, ORGLA02G0159100, ORGLA02G0166600, ORGLA02G0168600, ORGLA02G0176100, ORGLA02G0177500, ORGLA02G0188400, ORGLA02G0193200, ORGLA02G0195100, ORGLA02G0199500, ORGLA02G0201600, ORGLA02G0205700, ORGLA02G0208000, ORGLA02G0210900, ORGLA02G0214300, ORGLA02G0214400, ORGLA02G0215800,
ORGLA02G0218500, ORGLA02G0220500, ORGLA02G0223300, ORGLA02G0223400, ORGLA02G0240100, ORGLA02G0244300, ORGLA02G0246500, ORGLA02G0247200, ORGLA02G0258100, ORGLA02G0259400, ORGLA02G0260500, ORGLA02G0263300, ORGLA02G0268500, ORGLA02G0269200, ORGLA02G0270100, ORGLA02G0273800, ORGLA02G0283400, ORGLA02G0286800, ORGLA02G0292400, ORGLA02G0295000, ORGLA02G0298100, ORGLA02G0303700, ORGLA02G0306100, ORGLA02G0306600, ORGLA02G0312000,
ORGLA02G0312900, ORGLA02G0316500, ORGLA02G0324400, ORGLA02G0329400, ORGLA02G0333000, ORGLA02G0333900, ORGLA02G0334300, ORGLA02G0335200, ORGLA02G0351400, ORGLA02G0351900, ORGLA02G0356700, ORGLA02G0357200, ORGLA02G0358000, ORGLA03G0005700, ORGLA03G0006000, ORGLA03G0011200, ORGLA03G0011500, ORGLA03G0027300, ORGLA03G0034600, ORGLA03G0037100, ORGLA03G0040400, ORGLA03G0041200, ORGLA03G0044900, ORGLA03G0045300, ORGLA03G0053400,
ORGLA03G0054900, ORGLA03G0056300, ORGLA03G0059400, ORGLA03G0059800, ORGLA03G0065700, ORGLA03G0072600, ORGLA03G0077700, ORGLA03G0085600, ORGLA03G0089600, ORGLA03G0095600, ORGLA03G0096100, ORGLA03G0096700, ORGLA03G0096800, ORGLA03G0097200, ORGLA03G0104800, ORGLA03G0105000, ORGLA03G0105600, ORGLA03G0106100, ORGLA03G0106800, ORGLA03G0115300, ORGLA03G0121200, ORGLA03G0124000, ORGLA03G0127600, ORGLA03G0140400, ORGLA03G0142100,
ORGLA03G0146000, ORGLA03G0149500, ORGLA03G0150200, ORGLA03G0162100, ORGLA03G0162400, ORGLA03G0166400, ORGLA03G0167500, ORGLA03G0173500, ORGLA03G0173600, ORGLA03G0176400, ORGLA03G0178000, ORGLA03G0185100, ORGLA03G0185400, ORGLA03G0185900, ORGLA03G0186900, ORGLA03G0189900, ORGLA03G0190200, ORGLA03G0193200, ORGLA03G0197500, ORGLA03G0199200, ORGLA03G0199500, ORGLA03G0202400, ORGLA03G0210100, ORGLA03G0213500, ORGLA03G0215500,
ORGLA03G0216100, ORGLA03G0217700, ORGLA03G0224100, ORGLA03G0229300, ORGLA03G0231400, ORGLA03G0235200, ORGLA03G0236500, ORGLA03G0238300, ORGLA03G0240800, ORGLA03G0242400, ORGLA03G0244000, ORGLA03G0248500, ORGLA03G0251600, ORGLA03G0253700, ORGLA03G0256600, ORGLA03G0256900, ORGLA03G0267400, ORGLA03G0270700, ORGLA03G0272300, ORGLA03G0273100, ORGLA03G0276900, ORGLA03G0280600, ORGLA03G0288600, ORGLA03G0294400, ORGLA03G0296000,
ORGLA03G0296400, ORGLA03G0299300, ORGLA03G0299400, ORGLA03G0302500, ORGLA03G0303600, ORGLA03G0305400, ORGLA03G0308000, ORGLA03G0311400, ORGLA03G0314400, ORGLA03G0315900, ORGLA03G0316800, ORGLA03G0318400, ORGLA03G0319000, ORGLA03G0320200, ORGLA03G0322500, ORGLA03G0327100, ORGLA03G0327300, ORGLA03G0327600, ORGLA03G0339400, ORGLA03G0342600, ORGLA03G0350600, ORGLA03G0356800, ORGLA03G0357300, ORGLA03G0359600, ORGLA03G0362400,
ORGLA03G0364800, ORGLA03G0365400, ORGLA03G0367800, ORGLA03G0370700, ORGLA03G0379100, ORGLA03G0380200, ORGLA03G0384000, ORGLA03G0384700, ORGLA03G0393100, ORGLA03G0393400, ORGLA03G0401000, ORGLA03G0410700, ORGLA03G0416300, ORGLA04G0006600, ORGLA04G0006900, ORGLA04G0014900, ORGLA04G0018900, ORGLA04G0021200, ORGLA04G0023700, ORGLA04G0025600, ORGLA04G0038500, ORGLA04G0049800, ORGLA04G0060200, ORGLA04G0060400, ORGLA04G0060500,
ORGLA04G0060700, ORGLA04G0063400, ORGLA04G0064300, ORGLA04G0065100, ORGLA04G0068800, ORGLA04G0073000, ORGLA04G0077600, ORGLA04G0080000, ORGLA04G0080100, ORGLA04G0081500, ORGLA04G0086300, ORGLA04G0088100, ORGLA04G0089200, ORGLA04G0093800, ORGLA04G0097300, ORGLA04G0098300, ORGLA04G0099900, ORGLA04G0103500, ORGLA04G0104800, ORGLA04G0105800, ORGLA04G0106000, ORGLA04G0111900, ORGLA04G0119000, ORGLA04G0123400, ORGLA04G0127100,
ORGLA04G0129600, ORGLA04G0129900, ORGLA04G0131200, ORGLA04G0139900, ORGLA04G0141500, ORGLA04G0141600, ORGLA04G0146000, ORGLA04G0147600, ORGLA04G0152500, ORGLA04G0158600, ORGLA04G0169100, ORGLA04G0173100, ORGLA04G0173500, ORGLA04G0185300, ORGLA04G0185400, ORGLA04G0185900, ORGLA04G0188000, ORGLA04G0190300, ORGLA04G0193200, ORGLA04G0195700, ORGLA04G0203900, ORGLA04G0207200, ORGLA04G0208600, ORGLA04G0210300, ORGLA04G0216900,
ORGLA04G0221900, ORGLA04G0235100, ORGLA04G0235500, ORGLA04G0239400, ORGLA04G0239800, ORGLA04G0240000, ORGLA04G0242200, ORGLA04G0252900, ORGLA04G0255900, ORGLA04G0261800, ORGLA04G0264500, ORGLA04G0266100, ORGLA04G0272100, ORGLA04G0274500, ORGLA04G0277200, ORGLA04G0278200, ORGLA05G0003700, ORGLA05G0007600, ORGLA05G0011400, ORGLA05G0011800, ORGLA05G0015400, ORGLA05G0019100, ORGLA05G0019500, ORGLA05G0019700, ORGLA05G0023000,
ORGLA05G0025100, ORGLA05G0025500, ORGLA05G0026600, ORGLA05G0029400, ORGLA05G0029700, ORGLA05G0032000, ORGLA05G0035200, ORGLA05G0038000, ORGLA05G0038800, ORGLA05G0040300, ORGLA05G0040600, ORGLA05G0043700, ORGLA05G0043800, ORGLA05G0044000, ORGLA05G0047200, ORGLA05G0047800, ORGLA05G0057700, ORGLA05G0057900, ORGLA05G0058500, ORGLA05G0059000, ORGLA05G0061400, ORGLA05G0065300, ORGLA05G0066400, ORGLA05G0068900, ORGLA05G0071800,
ORGLA05G0075200, ORGLA05G0075300, ORGLA05G0077300, ORGLA05G0079500, ORGLA05G0084800, ORGLA05G0086500, ORGLA05G0091600, ORGLA05G0094400, ORGLA05G0096200, ORGLA05G0097700, ORGLA05G0098000, ORGLA05G0098300, ORGLA05G0101700, ORGLA05G0105500, ORGLA05G0105800, ORGLA05G0107900, ORGLA05G0108800, ORGLA05G0112900, ORGLA05G0113700, ORGLA05G0116700, ORGLA05G0118000, ORGLA05G0121400, ORGLA05G0123000, ORGLA05G0123900, ORGLA05G0127400,
ORGLA05G0134300, ORGLA05G0139800, ORGLA05G0143100, ORGLA05G0144900, ORGLA05G0149600, ORGLA05G0154600, ORGLA05G0159800, ORGLA05G0163300, ORGLA05G0164000, ORGLA05G0164700, ORGLA05G0179300, ORGLA05G0180000, ORGLA05G0185200, ORGLA05G0187200, ORGLA05G0190200, ORGLA05G0193100, ORGLA05G0193500, ORGLA05G0200400, ORGLA05G0201600, ORGLA05G0203500, ORGLA05G0203900, ORGLA05G0223600, ORGLA05G0223700, ORGLA05G0224700, ORGLA05G0228100,
ORGLA05G0232900, ORGLA05G0234900, ORGLA05G0237000, ORGLA05G0237700, ORGLA05G0247600, ORGLA05G0248200, ORGLA06G0004900, ORGLA06G0007600, ORGLA06G0010500, ORGLA06G0013700, ORGLA06G0016900, ORGLA06G0017600, ORGLA06G0022200, ORGLA06G0023000, ORGLA06G0023800, ORGLA06G0026100, ORGLA06G0038900, ORGLA06G0040000, ORGLA06G0041000, ORGLA06G0043900, ORGLA06G0046600, ORGLA06G0046900, ORGLA06G0050800, ORGLA06G0051400, ORGLA06G0051600,
ORGLA06G0059200, ORGLA06G0063000, ORGLA06G0070900, ORGLA06G0073700, ORGLA06G0086400, ORGLA06G0087700, ORGLA06G0088400, ORGLA06G0089400, ORGLA06G0089600, ORGLA06G0089900, ORGLA06G0102800, ORGLA06G0104300, ORGLA06G0108700, ORGLA06G0113000, ORGLA06G0129600, ORGLA06G0130300, ORGLA06G0144300, ORGLA06G0144900, ORGLA06G0147500, ORGLA06G0152100, ORGLA06G0152400, ORGLA06G0152500, ORGLA06G0153300, ORGLA06G0159000, ORGLA06G0160000,
ORGLA06G0161600, ORGLA06G0168500, ORGLA06G0174400, ORGLA06G0175400, ORGLA06G0180700, ORGLA06G0184800, ORGLA06G0192500, ORGLA06G0192600, ORGLA06G0193500, ORGLA06G0195800, ORGLA06G0202200, ORGLA06G0204000, ORGLA06G0205300, ORGLA06G0208100, ORGLA06G0210200, ORGLA06G0210900, ORGLA06G0211200, ORGLA06G0211800, ORGLA06G0219200, ORGLA06G0226000, ORGLA06G0226100, ORGLA06G0226700, ORGLA06G0228700, ORGLA06G0231200, ORGLA06G0237400,
ORGLA06G0247900, ORGLA06G0251100, ORGLA06G0255900, ORGLA06G0265300, ORGLA06G0274500, ORGLA06G0277400, ORGLA06G0284100, ORGLA06G0284300, ORGLA06G0286500, ORGLA06G0292900, ORGLA06G0295300, ORGLA07G0002300, ORGLA07G0002400, ORGLA07G0002600, ORGLA07G0006400, ORGLA07G0006500, ORGLA07G0009300, ORGLA07G0014700, ORGLA07G0015400, ORGLA07G0018800, ORGLA07G0021200, ORGLA07G0027900, ORGLA07G0030400, ORGLA07G0031100, ORGLA07G0033800,
ORGLA07G0039100, ORGLA07G0039600, ORGLA07G0040600, ORGLA07G0045600, ORGLA07G0047400, ORGLA07G0049200, ORGLA07G0049300, ORGLA07G0053100, ORGLA07G0055300, ORGLA07G0058300, ORGLA07G0058900, ORGLA07G0063700, ORGLA07G0065000, ORGLA07G0065400, ORGLA07G0074500, ORGLA07G0086800, ORGLA07G0088300, ORGLA07G0097200, ORGLA07G0098500, ORGLA07G0100600, ORGLA07G0103100, ORGLA07G0104200, ORGLA07G0106100, ORGLA07G0107800, ORGLA07G0109700,
ORGLA07G0115600, ORGLA07G0121400, ORGLA07G0128800, ORGLA07G0130700, ORGLA07G0132700, ORGLA07G0136400, ORGLA07G0137600, ORGLA07G0145200, ORGLA07G0145900, ORGLA07G0161800, ORGLA07G0162900, ORGLA07G0163900, ORGLA07G0166100, ORGLA07G0175200, ORGLA07G0187400, ORGLA07G0192100, ORGLA07G0193600, ORGLA07G0196500, ORGLA07G0198200, ORGLA07G0208600, ORGLA07G0210800, ORGLA07G0214700, ORGLA07G0216000, ORGLA07G0219700, ORGLA07G0222000,
ORGLA07G0224100, ORGLA07G0230200, ORGLA07G0237400, ORGLA07G0239300, ORGLA07G0245400, ORGLA07G0247300, ORGLA07G0247500, ORGLA07G0252900, ORGLA07G0254600, ORGLA07G0260600, ORGLA07G0261400, ORGLA07G0265200, ORGLA07G0265700, ORGLA07G0268500, ORGLA08G0000600, ORGLA08G0006900, ORGLA08G0008800, ORGLA08G0014400, ORGLA08G0016700, ORGLA08G0021300, ORGLA08G0023300, ORGLA08G0028400, ORGLA08G0028500, ORGLA08G0030200, ORGLA08G0031700,
ORGLA08G0036000, ORGLA08G0039800, ORGLA08G0042000, ORGLA08G0042100, ORGLA08G0043100, ORGLA08G0045600, ORGLA08G0047800, ORGLA08G0056900, ORGLA08G0058100, ORGLA08G0064300, ORGLA08G0064600, ORGLA08G0078500, ORGLA08G0080800, ORGLA08G0081500, ORGLA08G0089200, ORGLA08G0092300, ORGLA08G0093700, ORGLA08G0095300, ORGLA08G0095700, ORGLA08G0095900, ORGLA08G0106300, ORGLA08G0109000, ORGLA08G0109400, ORGLA08G0117900, ORGLA08G0122400,
ORGLA08G0122500, ORGLA08G0126000, ORGLA08G0126800, ORGLA08G0127500, ORGLA08G0130700, ORGLA08G0132600, ORGLA08G0133500, ORGLA08G0133600, ORGLA08G0137300, ORGLA08G0146900, ORGLA08G0147000, ORGLA08G0147100, ORGLA08G0159100, ORGLA08G0159300, ORGLA08G0170400, ORGLA08G0174800, ORGLA08G0179600, ORGLA08G0189000, ORGLA08G0192800, ORGLA08G0198300, ORGLA08G0201300, ORGLA08G0205600, ORGLA08G0214400, ORGLA08G0215100, ORGLA08G0219100,
ORGLA08G0226000, ORGLA08G0226600, ORGLA08G0227300, ORGLA08G0233900, ORGLA08G0234000, ORGLA09G0002100, ORGLA09G0003800, ORGLA09G0004900, ORGLA09G0005500, ORGLA09G0006100, ORGLA09G0006400, ORGLA09G0007700, ORGLA09G0009400, ORGLA09G0017700, ORGLA09G0018000, ORGLA09G0021700, ORGLA09G0024400, ORGLA09G0025900, ORGLA09G0030200, ORGLA09G0031700, ORGLA09G0037000, ORGLA09G0038600, ORGLA09G0039200, ORGLA09G0040800, ORGLA09G0044700,
ORGLA09G0048200, ORGLA09G0048500, ORGLA09G0048600, ORGLA09G0051800, ORGLA09G0054000, ORGLA09G0068100, ORGLA09G0071800, ORGLA09G0073900, ORGLA09G0079700, ORGLA09G0080800, ORGLA09G0082400, ORGLA09G0086300, ORGLA09G0092700, ORGLA09G0095700, ORGLA09G0096300, ORGLA09G0099200, ORGLA09G0102400, ORGLA09G0106100, ORGLA09G0113200, ORGLA09G0116000, ORGLA09G0118900, ORGLA09G0120200, ORGLA09G0121100, ORGLA09G0125800, ORGLA09G0133900,
ORGLA09G0134600, ORGLA09G0140100, ORGLA09G0141900, ORGLA09G0142200, ORGLA09G0144600, ORGLA09G0150100, ORGLA09G0151900, ORGLA09G0153400, ORGLA09G0157700, ORGLA09G0163700, ORGLA09G0163900, ORGLA09G0167100, ORGLA09G0169900, ORGLA09G0171000, ORGLA09G0173100, ORGLA09G0173200, ORGLA09G0177500, ORGLA09G0180100, ORGLA09G0181800, ORGLA10G0004700, ORGLA10G0007000, ORGLA10G0012500, ORGLA10G0014200, ORGLA10G0017000, ORGLA10G0017500,
ORGLA10G0019600, ORGLA10G0022900, ORGLA10G0024700, ORGLA10G0037400, ORGLA10G0046100, ORGLA10G0046400, ORGLA10G0046700, ORGLA10G0050200, ORGLA10G0060500, ORGLA10G0062900, ORGLA10G0063500, ORGLA10G0067300, ORGLA10G0078500, ORGLA10G0084200, ORGLA10G0086300, ORGLA10G0088900, ORGLA10G0089300, ORGLA10G0090300, ORGLA10G0101400, ORGLA10G0103300, ORGLA10G0103800, ORGLA10G0106500, ORGLA10G0107600, ORGLA10G0109000, ORGLA10G0109800,
ORGLA10G0132200, ORGLA10G0136200, ORGLA10G0137100, ORGLA10G0139200, ORGLA10G0140500, ORGLA10G0141900, ORGLA10G0147600, ORGLA10G0161700, ORGLA10G0162300, ORGLA10G0162500, ORGLA10G0165300, ORGLA10G0167800, ORGLA10G0169100, ORGLA11G0000800, ORGLA11G0007800, ORGLA11G0012400, ORGLA11G0012500, ORGLA11G0012800, ORGLA11G0021200, ORGLA11G0021400, ORGLA11G0023200, ORGLA11G0031300, ORGLA11G0034400, ORGLA11G0035300, ORGLA11G0035400,
ORGLA11G0035700, ORGLA11G0041700, ORGLA11G0046300, ORGLA11G0053600, ORGLA11G0059000, ORGLA11G0060700, ORGLA11G0063900, ORGLA11G0070300, ORGLA11G0071500, ORGLA11G0072500, ORGLA11G0075400, ORGLA11G0083300, ORGLA11G0084100, ORGLA11G0089000, ORGLA11G0090400, ORGLA11G0091900, ORGLA11G0098500, ORGLA11G0100600, ORGLA11G0103700, ORGLA11G0106000, ORGLA11G0106400, ORGLA11G0116300, ORGLA11G0117500, ORGLA11G0118000, ORGLA11G0135500,
ORGLA11G0136600, ORGLA11G0137600, ORGLA11G0142800, ORGLA11G0143900, ORGLA11G0146500, ORGLA11G0148500, ORGLA11G0149400, ORGLA11G0150200, ORGLA11G0151500, ORGLA11G0153000, ORGLA11G0156300, ORGLA11G0159300, ORGLA11G0162900, ORGLA11G0164900, ORGLA11G0174500, ORGLA11G0177200, ORGLA11G0185200, ORGLA11G0185500, ORGLA11G0186200, ORGLA11G0187600, ORGLA11G0204500, ORGLA11G0205500, ORGLA11G0213500, ORGLA11G0223200, ORGLA12G0003100,
ORGLA12G0004200, ORGLA12G0010000, ORGLA12G0013200, ORGLA12G0016400, ORGLA12G0016600, ORGLA12G0025700, ORGLA12G0029700, ORGLA12G0030700, ORGLA12G0034200, ORGLA12G0034700, ORGLA12G0035200, ORGLA12G0044100, ORGLA12G0056400, ORGLA12G0058000, ORGLA12G0061800, ORGLA12G0065600, ORGLA12G0070600, ORGLA12G0072200, ORGLA12G0073400, ORGLA12G0074100, ORGLA12G0075800, ORGLA12G0076400, ORGLA12G0076500, ORGLA12G0076800, ORGLA12G0077200,
ORGLA12G0079000, ORGLA12G0081500, ORGLA12G0083300, ORGLA12G0088600, ORGLA12G0090100, ORGLA12G0092400, ORGLA12G0093300, ORGLA12G0097000, ORGLA12G0097500, ORGLA12G0097700, ORGLA12G0098700, ORGLA12G0101000, ORGLA12G0104500, ORGLA12G0106700, ORGLA12G0107700, ORGLA12G0109500, ORGLA12G0117500, ORGLA12G0118300, ORGLA12G0121200, ORGLA12G0122800, ORGLA12G0124600, ORGLA12G0129000, ORGLA12G0133600, ORGLA12G0136000, ORGLA12G0139900,
ORGLA12G0140800, ORGLA12G0141400, ORGLA12G0148100, ORGLA12G0155900, ORGLA12G0158900, ORGLA12G0159500, ORGLA12G0159800, ORGLA12G0160400, ORGLA12G0162700, ORGLA12G0174800, ORGLA12G0184800, ORGLA12G0192300, ORGLA12G0196500, ORGLA12G0200900, ORGLA12G0206300, rpl20
